Pathway: Peptidoglycan biosynthesis - Phenylobacterium parvum
KEGG pathway phb00550
Organism: Phenylobacterium parvum (Prokaryotes > Bacteria > Alphaproteobacteria > Phenylobacterium)
The steps and any description are KEGG's general ones. This genome's genes are matched to them by orthology.
Only part of this genome's gene assignments is listed here.
Class: Metabolism > Glycan biosynthesis and metabolism

Peptidoglycan is a macromolecule made of long aminosugar strands cross-linked by short peptides. It forms the cell wall in bacteria surrounding the cytoplasmic membrane. The glycan strands are typically comprised of repeating N-acetylglucosamine (GlcNAc) and N-acetylmuramic acid (MurNAc) disaccharides. Each MurNAc is linked to a peptide of three to five amino acid residues. Disaccharide subunits are first assembled on the cytoplasmic side of the bacterial membrane on a polyisoprenoid anchor (lipid I and II). Polymerization of disaccharide subunits by transglycosylases and cross-linking of glycan strands by transpeptidases occur on the other side of the membrane. Bacterial cell wall biosynthesis inhibitors form a major class of antibiotics.

Reactions:
  UDP-N-acetylmuramoyl-L-alanyl-gamma-D-glutamyl-L-lysine + D-Alanyl-D-alanine => UDPMurNAc(oyl-L-Ala-D-gamma-Glu-L-Lys-D-Ala-D-Ala). ATP + UDP-N-acetylmuramoyl-L-alanyl-gamma-D-glutamyl-L-lysine + D-Alanyl-D-alanine <=> ADP + Orthophosphate + UDPMurNAc(oyl-L-Ala-D-gamma-Glu-L-Lys-D-Ala-D-Ala) (R04573, EC 6.3.2.10). Catalysed by UDP-N-acetylmuramoyl-tripeptide--D-alanyl-D-alanine ligase: HYN04_04085.
  MurAc(oyl-L-Ala-D-gamma-Glu-L-Lys-D-Ala-D-Ala)-diphospho-undecaprenol => Undecaprenyl-diphospho-N-acetylmuramoyl-(N-acetylglucosamine)-L-alanyl-gamma-D-glutamyl-L-lysyl-D-alanyl-D-alanine. MurAc(oyl-L-Ala-D-gamma-Glu-L-Lys-D-Ala-D-Ala)-diphospho-undecaprenol + UDP-N-acetyl-alpha-D-glucosamine <=> Undecaprenyl-diphospho-N-acetylmuramoyl-(N-acetylglucosamine)-L-alanyl-gamma-D-glutamyl-L-lysyl-D-alanyl-D-alanine + UDP (R05662, EC 2.4.1.227). Catalysed by UDP-N-acetylglucosamine--N-acetylmuramyl-(pentapeptide) pyrophosphoryl-undecaprenol N-acetylglucosamine transferase: murG (HYN04_04105).
  UDP-N-acetylmuramoyl-L-alanyl-D-glutamate => UDP-N-acetylmuramoyl-L-alanyl-gamma-D-glutamyl-meso-2,6-diaminopimelate. ATP + UDP-N-acetylmuramoyl-L-alanyl-D-glutamate + meso-2,6-Diaminoheptanedioate <=> ADP + Orthophosphate + UDP-N-acetylmuramoyl-L-alanyl-gamma-D-glutamyl-meso-2,6-diaminopimelate (R02788, EC 6.3.2.13). Catalysed by UDP-N-acetylmuramoyl-L-alanyl-D-glutamate--2,6-diaminopimelate ligase: HYN04_04080.
  UDP-N-acetylmuramoyl-L-alanyl-gamma-D-glutamyl-meso-2,6-diaminopimelate + D-Alanyl-D-alanine => UDP-N-acetylmuramoyl-L-alanyl-D-glutamyl-6-carboxy-L-lysyl-D-alanyl-D-alanine. ATP + UDP-N-acetylmuramoyl-L-alanyl-gamma-D-glutamyl-meso-2,6-diaminopimelate + D-Alanyl-D-alanine <=> ADP + Orthophosphate + UDP-N-acetylmuramoyl-L-alanyl-D-glutamyl-6-carboxy-L-lysyl-D-alanyl-D-alanine (R04617, EC 6.3.2.10). Catalysed by UDP-N-acetylmuramoyl-tripeptide--D-alanyl-D-alanine ligase: HYN04_04085.
  Undecaprenyl-diphospho-N-acetylmuramoyl-L-alanyl-D-glutamyl-meso-2,6-diaminopimeloyl-D-alanyl-D-alanine => Undecaprenyl-diphospho-N-acetylmuramoyl-(N-acetylglucosamine)-L-alanyl-D-glutamyl-meso-2,6-diaminopimeloyl-D-alanyl-D-alanine. Undecaprenyl-diphospho-N-acetylmuramoyl-L-alanyl-D-glutamyl-meso-2,6-diaminopimeloyl-D-alanyl-D-alanine + UDP-N-acetyl-alpha-D-glucosamine <=> Undecaprenyl-diphospho-N-acetylmuramoyl-(N-acetylglucosamine)-L-alanyl-D-glutamyl-meso-2,6-diaminopimeloyl-D-alanyl-D-alanine + UDP (R05032, EC 2.4.1.227). Catalysed by UDP-N-acetylglucosamine--N-acetylmuramyl-(pentapeptide) pyrophosphoryl-undecaprenol N-acetylglucosamine transferase: murG.
  trans,trans-Farnesyl diphosphate => di-trans,poly-cis-Undecaprenyl diphosphate. trans,trans-Farnesyl diphosphate + 8 Isopentenyl diphosphate <=> di-trans,poly-cis-Undecaprenyl diphosphate + 8 Diphosphate (R06447, EC 2.5.1.31). Catalysed by undecaprenyl diphosphate synthase: uppS (HYN04_06975).

Other genes on the map:
  ftsW (HYN04_04100): putative lipid II flippase FtsW [K03588; EC 2.4.99.28]
  HYN04_07370: penicillin-binding protein 1A [K05366; EC 2.4.99.28, 3.4.16.4]
  mrdA (HYN04_04260): penicillin-binding protein 2 [K05515; EC 3.4.16.4]
